Organism: Thalassospira profundimaris. Proteins placed by automatic annotation (unreviewed entries).

Sub-pathway: acetoacetate from (S)-3-hydroxy-3-methylglutaryl-CoA
Step 1 of 1: hydroxymethylglutaryl-CoA lyase (EC 4.1.3.4). Genes: TH30_12420 (A0A367WXZ6), TH25_04195 (A0A367XJ76)
  (3S)-3-hydroxy-3-methylglutaryl-CoA = acetoacetate + acetyl-CoA [RHEA:24404]

Pathway: (S)-3-hydroxy-3-methylglutaryl-CoA degradation (metabolic intermediate metabolism) in Thalassospira profundimaris.
